Clusters of the STRING functional association network
Organism: Vibrio mediterranei
Each line gives the genes, then the name.

SBO09823.1, recA_1, recX, radA, ruvB, ruvA, ruvC, yebC, SBO11872.1, recN, lexA -> SOS response, and Regulation of DNA repair
SBO08184.1, SBO08186.1, SBO08371.1, SBO08372.1, SBO08373.1, fhuC_1, hmuU_1, hmuU_2, yclQ, fhuB, fhuD, fhuC_2, ompH, mlaA, SBO10153.1, SBO10154.1, exbD_1, SBO10156.1, exbB_1, SBO10158.1, SBO10159.1, fhuA, SBO10162.1, chiP, feoA, feoB, SBO10370.1, SBO10727.1, SBO11001.1, SBO11002.1, hemN_1, SBO11004.1, exbB_3, SBO11006.1, hmuT, hmuU_3, hmuV, yfmC, fecC, fecD, yusV, iutA_2, cirA, tdhA, btuC, btuD, viuB, SBO11832.1, btuF, zapE, btuB, SBO12797.1 -> Mixed, incl. Iron ion transport, and Cobalamin transport
fhuC_1, hmuU_1, hmuU_2, yclQ, fhuB, fhuD, fhuC_2, SBO10153.1, SBO10154.1, exbD_1, SBO10156.1, exbB_1, SBO10158.1, SBO10159.1, fhuA, feoA, feoB, SBO10370.1, SBO10727.1, SBO11001.1, SBO11002.1, hemN_1, SBO11004.1, exbB_3, SBO11006.1, hmuT, hmuU_3, hmuV, yfmC, fecC, fecD, yusV, iutA_2, cirA, tdhA, btuC, btuD, viuB, SBO11832.1, btuF, zapE -> Mixed, incl. Iron ion transport, and Cobalamin transport
fhuC_1, hmuU_1, hmuU_2, yclQ, fhuB, fhuD, fhuC_2, SBO10153.1, SBO10154.1, exbD_1, SBO10156.1, exbB_1, SBO10158.1, SBO10159.1, fhuA, SBO10727.1, SBO11001.1, SBO11002.1, hemN_1, SBO11004.1, exbB_3, SBO11006.1, hmuT, hmuU_3, hmuV, yfmC, fecC, fecD, yusV, iutA_2, cirA, tdhA, btuC, btuD, btuF -> Mixed, incl. Iron coordination entity transport, and Periplasmic binding protein
SBO10153.1, SBO10154.1, exbD_1, SBO10156.1, exbB_1, SBO10158.1, SBO10159.1, fhuA, SBO10727.1, SBO11001.1, SBO11002.1, hemN_1, SBO11004.1, exbB_3, SBO11006.1, iutA_2, cirA, tdhA -> Mixed, incl. Siderophore transmembrane transport, and MotA/TolQ/ExbB proton channel family
SBO11001.1, SBO11002.1, hemN_1, SBO11004.1, exbB_3, SBO11006.1 -> Mixed, incl. Energy transducer activity, and Pyridoxamine 5-phosphate oxidase
SBO09823.1, recA_1, SBO11872.1, recN, lexA -> SOS response
SBO10154.1, exbD_1, SBO10156.1, exbB_1, SBO10158.1 -> MotA/TolQ/ExbB proton channel family, and Energy transducer activity
fhuC_1, hmuU_1, hmuU_2, yclQ, fhuB, fhuD, fhuC_2, hmuT, hmuU_3, hmuV, yfmC, fecC, fecD, yusV -> Siderophore-dependent iron import into cell, and Periplasmic binding protein
fhuB, fhuD, fhuC_2, yfmC, fecC, fecD, yusV -> Iron import into cell, and FecCD transport family
SBO08371.1, ompH, mlaA, chiP, btuB, SBO12797.1 -> Mixed, incl. Gram-negative porin, and Porin
rppH_2, SBO08256.1, rhaS_1, ydaF_2, iutA_1, iucD, iucC, iucB, iucA, SBO08822.1, SBO09775.1, SBO09857.1, ydaF_4, SBO10797.1, SBO11419.1, SBO11521.1, SBO11522.1, ydaF_6, SBO11723.1, argO_2, SBO11725.1, SBO11726.1, ysnE, SBO11749.1, ypeA_2, SBO11751.1, pat, speG_2, SBO11755.1, SBO11756.1, SBO11757.1, SBO12366.1 -> Mixed, incl. N-acetyltransferase activity, and Biosynthesis of various secondary metabolites - part 3
rhaS_1, ydaF_2, iutA_1, iucD, iucC, iucB, iucA, SBO08822.1, SBO09775.1, ydaF_4, SBO10797.1, SBO11419.1, SBO11749.1, ypeA_2, SBO11751.1, pat, speG_2, SBO11755.1, SBO11756.1, SBO11757.1, SBO12366.1 -> Mixed, incl. Biosynthesis of various secondary metabolites - part 3, and Acetyltransferase (GNAT) family
iutA_1, iucD, iucC, iucB, iucA, SBO08822.1, SBO09775.1, ydaF_4, SBO10797.1, SBO12366.1 -> Biosynthesis of various secondary metabolites - part 3, and Peptidyl-serine acetylation
iutA_1, iucD, iucC, iucB, iucA -> Biosynthesis of various secondary metabolites - part 3
pat, speG_2, SBO11755.1, SBO11756.1, SBO11757.1 -> The ASCH domain adopts a beta-barrel fold similar to that of the PUA domain. It is thought to function as an RNA-binding domain during coactivation, RNA-processing and possibly during prokaryotic translation regulation PUBMED:16322048., and Acetyltransferase (GNAT) domain
rppH_2, SBO08256.1, SBO11521.1, SBO11522.1, ydaF_6, SBO11723.1, argO_2, SBO11725.1, SBO11726.1, ysnE -> Mixed, incl. ACT domain , and Endomembrane system
ydaF_6, SBO11723.1, SBO11725.1, SBO11726.1, ysnE -> Mixed, incl. Endomembrane system, and Peptidyl-serine acetylation
yjiG, SBO07951.1, yhjX_1, SBO08309.1, SBO08310.1, SBO08311.1, SBO08312.1, mntH_1, SBO08314.1, yokD, SBO08684.1, folA, SBO08860.1, yqjA_1, SBO09592.1, nudG, csgA_2, marR_1, czcD_2, yghB_1, SBO09742.1, SBO09752.1, SBO10334.1, SBO10371.1, zntR_1, yhjX_2, dcuB_1, SBO11325.1, SBO11326.1, SBO11329.1, glpR_3, ppaX, SBO11576.1, inhA, SBO11578.1, SBO11579.1, SBO11580.1, SBO11582.1, SBO11667.1, SBO11869.1, yghB_2, ltaA, dcuA, SBO12570.1, SBO12571.1, dcuB_2, SBO12671.1, yiaH, SBO12881.1, SBO12882.1, SBO12883.1, SBO12917.1, SBO12918.1, SBO12919.1, SBO12969.1, SBO12970.1 -> Mostly uncharacterized, incl. Anaerobic c4-dicarboxylate membrane transporter, and SNARE associated Golgi protein
yjiG, SBO07951.1, yhjX_1, SBO08309.1, SBO08310.1, SBO08311.1, SBO08312.1, mntH_1, SBO08314.1, SBO08684.1, folA, yqjA_1, marR_1, czcD_2, yghB_1, SBO09742.1, SBO09752.1, SBO10334.1, SBO10371.1, zntR_1, yhjX_2, dcuB_1, ppaX, yghB_2, ltaA, dcuA, dcuB_2, SBO12881.1, SBO12882.1, SBO12883.1, SBO12969.1, SBO12970.1 -> Mostly uncharacterized, incl. Anaerobic c4-dicarboxylate membrane transporter, and SNARE associated Golgi protein
yjiG, SBO07951.1, yhjX_1, SBO08309.1, SBO08310.1, SBO08311.1, SBO08312.1, mntH_1, SBO08314.1, SBO08684.1, folA, SBO09742.1, SBO09752.1, SBO10334.1, SBO10371.1, zntR_1, yhjX_2, dcuB_1, ppaX, dcuA, dcuB_2, SBO12881.1, SBO12882.1, SBO12883.1, SBO12969.1, SBO12970.1 -> Mostly uncharacterized, incl. Anaerobic c4-dicarboxylate membrane transporter, and Domain of unknown function (DUF3332)
yjiG, SBO07951.1, yhjX_1, SBO08684.1, folA, SBO09742.1, SBO09752.1, SBO10334.1, SBO10371.1, zntR_1, yhjX_2, dcuB_1, ppaX, dcuA, dcuB_2, SBO12881.1, SBO12882.1, SBO12883.1, SBO12969.1, SBO12970.1 -> Mixed, incl. Anaerobic c4-dicarboxylate membrane transporter, and Domain of unknown function (DUF3332)
yjiG, SBO07951.1, yhjX_1, SBO08684.1, folA, SBO09742.1, SBO09752.1, SBO10334.1, SBO10371.1, zntR_1, yhjX_2, ppaX, dcuA, SBO12969.1, SBO12970.1 -> Mixed, incl. Domain of unknown function (DUF3332), and Sporulation
SBO09752.1, SBO10371.1, ppaX, SBO12969.1, SBO12970.1 -> Mixed, incl. Domain of unknown function (DUF3332), and Haloacid dehalogenase-like hydrolase
yhjX_1, SBO08684.1, folA, SBO09742.1, zntR_1, yhjX_2 -> Mixed, incl. RibD C-terminal domain, and MFS/sugar transport protein
ogt_1, ada, nth, nfo, ung, xthA -> Base excision repair
SBO08309.1, SBO08310.1, SBO08311.1, SBO08312.1, mntH_1, SBO08314.1 -> Mixed, incl. Natural resistance-associated macrophage protein, and Acetyltransferase (GNAT) family
yqjA_1, marR_1, czcD_2, yghB_1, yghB_2, ltaA -> SNARE associated Golgi protein, and Threonine aldolase activity
yokD, SBO08860.1, SBO09592.1, nudG, csgA_2, SBO11325.1, SBO11326.1, SBO11329.1, glpR_3, SBO11576.1, inhA, SBO11578.1, SBO11579.1, SBO11580.1, SBO11582.1, SBO11667.1, SBO11869.1, SBO12570.1, SBO12571.1, SBO12671.1, yiaH, SBO12917.1, SBO12918.1, SBO12919.1 -> Mostly uncharacterized, incl. Acyltransferase family, and Nitrogen fixation
yokD, SBO08860.1, SBO09592.1, nudG, csgA_2, SBO11325.1, SBO11326.1, SBO11329.1, glpR_3, SBO11667.1, SBO11869.1, SBO12570.1, SBO12571.1, SBO12671.1, yiaH, SBO12917.1, SBO12918.1, SBO12919.1 -> Mostly uncharacterized, incl. Acyltransferase family, and Nitrogen fixation
yokD, SBO08860.1, SBO11667.1, SBO11869.1, SBO12570.1, SBO12571.1, SBO12671.1, yiaH, SBO12917.1, SBO12918.1, SBO12919.1 -> Mixed, incl. Acyltransferase family, and Antibiotic resistance
SBO08860.1, SBO11667.1, SBO11869.1, SBO12671.1, yiaH -> Acyltransferase family, and Calcium ion binding
SBO11576.1, inhA, SBO11578.1, SBO11579.1, SBO11580.1 -> Mixed, incl. Ferritin-like superfamily, and Glyoxalase/Bleomycin resistance protein/Dioxygenase superfamily
ccp_1, SBO08137.1, SBO08138.1, SBO08391.1, SBO08392.1, SBO08428.1, ccp_2, gph_1, SBO08785.1, SBO08786.1, SBO09259.1, SBO09260.1, SBO09261.1, SBO09262.1, SBO09263.1, SBO12321.1, leuO_13, cutC_2, xylE_2, pgl_2, SBO12736.1 -> Mixed, incl. Protein of unknown function (DUF1800), and Cytochrome-c peroxidase activity
ccp_1, SBO08137.1, SBO08138.1, SBO08391.1, SBO08392.1, SBO08428.1, ccp_2, gph_1, SBO08785.1, SBO08786.1, SBO09259.1, SBO09260.1, SBO09261.1, SBO09262.1, SBO09263.1, SBO12736.1 -> Mixed, incl. Protein of unknown function (DUF1800), and Cytochrome-c peroxidase activity
ccp_1, SBO08391.1, SBO08392.1, SBO08428.1, ccp_2, gph_1, SBO08785.1, SBO08786.1, SBO09259.1, SBO09260.1, SBO12736.1 -> Mixed, incl. Protein of unknown function (DUF1800), and Cytochrome-c peroxidase activity
SBO08391.1, SBO08392.1, SBO08785.1, SBO08786.1, SBO09259.1, SBO09260.1 -> Protein of unknown function (DUF1800), and Protein of unknown function (DUF1501)
ccp_1, SBO08428.1, ccp_2, gph_1, SBO12736.1 -> Cytochrome-c peroxidase activity, and Phosphoglycolate phosphatase activity
SBO12321.1, leuO_13, cutC_2, xylE_2, pgl_2 -> Mixed, incl. CutC family, and 6-phosphogluconolactonase activity
xerD_1, mdtL_1, grxB_1, cphA, lasI, luxR_1, yflN, SBO09355.1, SBO09356.1, SBO09357.1, SBO09358.1, SBO09359.1, SBO09360.1, irpA, SBO09363.1, SBO09364.1, SBO09920.1, SBO10392.1, SBO10394.1, SBO10395.1, SBO10764.1, fadL, SBO10766.1, SBO10767.1, SBO10768.1, SBO10769.1, SBO10844.1, yidA, yegS, SBO12840.1, SBO12841.1, SBO12884.1, SBO12885.1, SBO12886.1 -> Mostly uncharacterized, incl. Metallo-beta-lactamase superfamily, and Helix_turn_helix, Lux Regulon
